A KEGG organism pathway
Organism: Limosilactobacillus fermentum F-6 (Prokaryotes > Bacteria > Bacilli > Limosilactobacillus)
Derived from the reference map by orthology, which does not show that the pathway is active here.

Interactions and regulation (reference wiring, genes placed by orthology):
LBFF_1767 [luxS] is linked to R-THMF (relation type not given).
LBFF_0493 [plcR] induces expression of LBFF_0493 [plcR].

Genes:
LBFF_1767: S-ribosylhomocysteine lyase 1 [K07173; EC 4.4.1.21]
gadB (LBFF_1109): Glutamate decarboxylase beta [K01580; EC 4.1.1.15]
LBFF_1111: Amino acid permease family protein [K20265]
LBFF_1110: Tyrosine permease [K20265]
LBFF_0801: Riboflavin biosynthesis protein [K11752; EC 3.5.4.26, 1.1.1.193]
LBFF_1152: Transcriptional regulator [K20375]
LBFF_1406: Oxa1 family cytochrome oxidase biogenesis protein [K03217]
LBFF_2036: Inner membrane insertion protein [K03217]
LBFF_0408: Preprotein translocase SecG subunit [K03075]
LBFF_1649: Preprotein translocase SecY subunit [K03076]
LBFF_0534: Translocase subunit yajC [K03210]
LBFF_0353: Protein translocase subunit secA [K03070; EC 7.4.2.8]
LBFF_1348: Signal recognition particle receptor [K03110]
LBFF_1346: Signal recognition particle protein [K03106; EC 3.6.5.4]
LBFF_0493: Transcriptional regulator [K20391]

Name of this pathway: Quorum sensing - Limosilactobacillus fermentum F-6
KEGG pathway lff02024
Class: Cellular Processes > Cellular community - prokaryotes
